A KEGG organism pathway
Organism: Mycolicibacter hiberniae (Prokaryotes > Bacteria > Actinomycetota > Mycolicibacter)
Genes are placed on KEGG's reference pathway by orthology. The organism may not use every step.

Reactions:
* Benzene => Phenol. Benzene + Oxygen + NADH + H+ <=> Phenol + NAD+ + H2O (R10042, EC 1.14.13.244). Catalysed by phenol/toluene 2-monooxygenase (NADH) P5/A5: mphP (MHIB_39890).
* Phenol => Catechol. Phenol + Oxygen + NADH + H+ <=> Catechol + NAD+ + H2O (R10043, EC 1.14.13.244). Catalysed by phenol/toluene 2-monooxygenase (NADH) P5/A5: mphP.
* 1,3,4,6-Tetrachloro-1,4-cyclohexadiene => 2,4,5-Trichloro-2,5-cyclohexadiene-1-ol. 1,3,4,6-Tetrachloro-1,4-cyclohexadiene + H2O <=> 2,4,5-Trichloro-2,5-cyclohexadiene-1-ol + Hydrochloric acid (R05369, EC 3.8.1.5). Catalysed by haloalkane dehalogenase: MHIB_37560.
* 2,4,5-Trichloro-2,5-cyclohexadiene-1-ol => 2,5-Dichloro-2,5-cyclohexadiene-1,4-diol. 2,4,5-Trichloro-2,5-cyclohexadiene-1-ol + H2O <=> 2,5-Dichloro-2,5-cyclohexadiene-1,4-diol + Hydrochloric acid (R05370, EC 3.8.1.5). Catalysed by haloalkane dehalogenase: MHIB_37560.
* 2,5-Dichloro-carboxymethylenebut-2-en-4-olide => 2,5-Dichloro-4-oxohex-2-enedioate. 2,5-Dichloro-carboxymethylenebut-2-en-4-olide + H2O <=> 2,5-Dichloro-4-oxohex-2-enedioate (R06835, EC 3.1.1.45). Catalysed by carboxymethylenebutenolidase: MHIB_19560.
* Chloroacetic acid => Glycolate. Chloroacetic acid + H2O <=> Glycolate + Hydrochloric acid (R05287, EC 3.8.1.2). Catalysed by 2-haloacid dehalogenase: dehII (MHIB_03210).
* cis-2-Chloro-4-carboxymethylenebut-2-en-1,4-olide => 2-Chloromaleylacetate. cis-2-Chloro-4-carboxymethylenebut-2-en-1,4-olide + H2O <=> 2-Chloromaleylacetate (R05511, EC 3.1.1.45). Catalysed by carboxymethylenebutenolidase: MHIB_19560.
* trans-4-Carboxymethylenebut-2-en-4-olide => 2-Maleylacetate. trans-4-Carboxymethylenebut-2-en-4-olide + H2O <=> 2-Maleylacetate (R06838, EC 3.1.1.45). Catalysed by carboxymethylenebutenolidase: MHIB_19560.
* cis-4-Carboxymethylenebut-2-en-4-olide => 2-Maleylacetate. cis-4-Carboxymethylenebut-2-en-4-olide + H2O <=> 2-Maleylacetate (R03893, EC 3.1.1.45). Catalysed by carboxymethylenebutenolidase: MHIB_19560.
* Protoanemonin => cis-Acetylacrylate. Protoanemonin + H2O <=> cis-Acetylacrylate (R05510, EC 3.1.1.45). Catalysed by carboxymethylenebutenolidase: MHIB_19560.
* beta-1,2,3,4,5,6-Hexachlorocyclohexane => beta-2,3,4,5,6-Pentachlorocyclohexanol. beta-1,2,3,4,5,6-Hexachlorocyclohexane + H2O <=> beta-2,3,4,5,6-Pentachlorocyclohexanol + Hydrochloric acid (R07669, EC 3.8.1.5). Catalysed by haloalkane dehalogenase: MHIB_37560.
* beta-2,3,4,5,6-Pentachlorocyclohexanol => beta-2,3,5,6-Tetrachloro-1,4-cyclohexanediol. beta-2,3,4,5,6-Pentachlorocyclohexanol + H2O <=> beta-2,3,5,6-Tetrachloro-1,4-cyclohexanediol + Hydrochloric acid (R07670, EC 3.8.1.5). Catalysed by haloalkane dehalogenase: MHIB_37560.
* 2,3,5-Trichlorodienelactone => 2,3,5-Trichloromaleylacetate. 2,3,5-Trichlorodienelactone + H2O <=> 2,3,5-Trichloromaleylacetate (R09136, EC 3.1.1.45). Catalysed by carboxymethylenebutenolidase: MHIB_19560.

This pathway is Chlorocyclohexane and chlorobenzene degradation - Mycolicibacter hiberniae.
KEGG pathway mhib00361
Class: Metabolism > Xenobiotics biodegradation and metabolism
